Glycine biosynthesis in Lysinibacillus telephonicus

Class: Amino-acid biosynthesis. Proteins placed by automatic annotation (unreviewed entries).

Sub-pathway: glycine from L-serine
Step 1 of 1: glycine hydroxymethyltransferase (EC 2.1.2.1). Genes: glyA (EKG35_14550, A0A3S0JT77)
  (6R)-5,10-methylene-5,6,7,8-tetrahydrofolate + glycine + H2O = (6S)-5,6,7,8-tetrahydrofolate + L-serine [RHEA:15481]
